Protein translocation > chloroplast > inner envelope TIC translocation system > TIC-20 complex > component Tic100
Lotus japonicus, MapMan bin assignment (MapMan store resource 543)

Identifier: 23.1.3.1.3
Parent bin: Protein translocation > chloroplast > inner envelope TIC translocation system > TIC-20 complex

Genes assigned to this bin (1):
- lotjagi3g1v0173000
